A KEGG organism pathway
Organism: Agarivorans sediminis (Prokaryotes > Bacteria > other Gammaproteobacteria > Agarivorans)
Genes are placed on KEGG's reference pathway by orthology. The organism may not use every step.

[Reactions]
* 3-Oxo-OPC8-CoA => OPC6-CoA. OPC6-CoA + Acetyl-CoA <=> CoA + 3-Oxo-OPC8-CoA (R07891, EC 2.3.1.16). Catalysed by acetyl-CoA acyltransferase: fadA (M0C34_00090), fadI (M0C34_08080).
* 3-Oxo-OPC6-CoA => OPC4-CoA. OPC4-CoA + Acetyl-CoA <=> CoA + 3-Oxo-OPC6-CoA (R07895, EC 2.3.1.16). Catalysed by acetyl-CoA acyltransferase: fadA, fadI.
* 3-Oxo-OPC4-CoA => (+)-7-Isojasmonic acid CoA. (+)-7-Isojasmonic acid CoA + Acetyl-CoA <=> CoA + 3-Oxo-OPC4-CoA (R07899, EC 2.3.1.16). Catalysed by acetyl-CoA acyltransferase: fadA, fadI.
* Phosphatidylcholine => (9Z,12Z,15Z)-Octadecatrienoic acid. Phosphatidylcholine + H2O <=> 1-Acyl-sn-glycero-3-phosphocholine + (9Z,12Z,15Z)-Octadecatrienoic acid (R07859, EC 3.1.1.4). Catalysed by phospholipase A1/A2: M0C34_09045.
* Phosphatidylcholine => (9Z,12Z,15Z)-Octadecatrienoic acid. Phosphatidylcholine + H2O <=> 2-Acyl-sn-glycero-3-phosphocholine + (9Z,12Z,15Z)-Octadecatrienoic acid (R07860, EC 3.1.1.32). Catalysed by phospholipase A1/A2: M0C34_09045.

This pathway is alpha-Linolenic acid metabolism - Agarivorans sediminis.
KEGG pathway agz00592
Class: Metabolism > Lipid metabolism
